1-deoxy-D-xylulose 5-phosphate biosynthesis in Pseudothioclava arenosa

Class: Metabolic intermediate biosynthesis. Proteins placed by automatic annotation (unreviewed entries).

Sub-pathway: 1-deoxy-D-xylulose 5-phosphate from D-glyceraldehyde 3-phosphate and pyruvate
Step 1 of 1: 1-deoxy-D-xylulose-5-phosphate synthase (EC 2.2.1.7). Genes: dxs (CLN94_08050, A0A2A4CQ01)
  D-glyceraldehyde 3-phosphate + pyruvate + H(+) = 1-deoxy-D-xylulose 5-phosphate + CO2 [RHEA:12605]
